One subsystem of AGORA2 Eggerthella lenta CC75D52, a genome-scale metabolic model of Eggerthella lenta CC75D52, version 2.01: 11 reactions and 20 genes.

- N6-(1,2-Dicarboxyethyl)-AMP <=> AMP + Fumarate in the cytosol. adenylsuccinate lyase (EC 4.3.2.2), encoded by (Eggerthella_lenta_CC75D52.CDS.2845_CDS or Eggerthella_lenta_CC75D52.CDS.2845) or (Eggerthella_lenta_CC75D52.CDS.2845_CDS or Eggerthella_lenta_CC75D52.CDS.2845).
- (S)-2-[5-Amino-1-(5-phospho-D-ribosyl)imidazole-4-carboxamido]succinate <=> 5-Amino-1-(5-Phospho-D-ribosyl)imidazole-4-carboxamide + Fumarate in the cytosol. adenylosuccinate lyase (EC 4.3.2.2), encoded by (Eggerthella_lenta_CC75D52.CDS.2845_CDS or Eggerthella_lenta_CC75D52.CDS.2845) or (Eggerthella_lenta_CC75D52.CDS.2845 or Eggerthella_lenta_CC75D52.CDS.2845_CDS).
- 10-Formyltetrahydrofolate + 5-Amino-1-(5-Phospho-D-ribosyl)imidazole-4-carboxamide <=> 5-Formamido-1-(5-phospho-D-ribosyl)imidazole-4-carboxamide + 5,6,7,8-Tetrahydrofolate in the cytosol. Phosphoribosylaminoimidazolecarboxamide Formyltransferase (EC 2.1.2.3), encoded by (Eggerthella_lenta_CC75D52.CDS.1473_CDS or Eggerthella_lenta_CC75D52.CDS.1473) and (Eggerthella_lenta_CC75D52.CDS.1473_CDS or Eggerthella_lenta_CC75D52.CDS.1473).
- H2O + IMP <=> 5-Formamido-1-(5-phospho-D-ribosyl)imidazole-4-carboxamide in the cytosol. IMP Cyclohydrolase (EC 2.1.2.3, 3.5.4.10), encoded by (Eggerthella_lenta_CC75D52.CDS.1473_CDS or Eggerthella_lenta_CC75D52.CDS.1473) and (Eggerthella_lenta_CC75D52.CDS.1473_CDS or Eggerthella_lenta_CC75D52.CDS.1473).
- L-glutamine + H2O + 5-Phospho-alpha-D-ribose 1-diphosphate => L-glutamate + Diphosphate + 5-Phospho-beta-D-ribosylamine in the cytosol. Glutamine Phosphoribosyldiphosphate Amidotransferase (EC 2.4.2.14), encoded by Eggerthella_lenta_CC75D52.CDS.1468_CDS or Eggerthella_lenta_CC75D52.CDS.357 or Eggerthella_lenta_CC75D52.CDS.1468 or Eggerthella_lenta_CC75D52.CDS.357_CDS.
- ATP + Glycine + 5-Phospho-beta-D-ribosylamine => ADP + N1-(5-Phospho-D-ribosyl)glycinamide + H+ + phosphate in the cytosol. phosphoribosylglycinamide synthetase (EC 6.3.4.13), encoded by Eggerthella_lenta_CC75D52.CDS.2452_CDS or Eggerthella_lenta_CC75D52.CDS.2452.
- 10-Formyltetrahydrofolate + N1-(5-Phospho-D-ribosyl)glycinamide => N2-Formyl-N1-(5-phospho-D-ribosyl)glycinamide + H+ + 5,6,7,8-Tetrahydrofolate in the cytosol. phosphoribosylglycinamide formyltransferase, irreversible (EC 2.1.2.2), encoded by (Eggerthella_lenta_CC75D52.CDS.1470_CDS or Eggerthella_lenta_CC75D52.CDS.1470) or (Eggerthella_lenta_CC75D52.CDS.1470 or Eggerthella_lenta_CC75D52.CDS.1470_CDS).
- ATP + N2-Formyl-N1-(5-phospho-D-ribosyl)glycinamide + L-glutamine + H2O => ADP + 2-(Formamido)-N1-(5-phospho-D-ribosyl)acetamidine + L-glutamate + H+ + phosphate in the cytosol. Phosphoribosylformylglycinamidine Synthase (EC 6.3.5.3), encoded by (Eggerthella_lenta_CC75D52.CDS.2837_CDS or Eggerthella_lenta_CC75D52.CDS.2837) and (Eggerthella_lenta_CC75D52.CDS.2837_CDS or Eggerthella_lenta_CC75D52.CDS.2837) and unknown gene.
- ATP + 2-(Formamido)-N1-(5-phospho-D-ribosyl)acetamidine => ADP + 5-amino-1-(5-phospho-D-ribosyl)imidazole + 2 H+ + phosphate in the cytosol. phosphoribosylaminoimidazole synthase (EC 6.3.3.1), encoded by (Eggerthella_lenta_CC75D52.CDS.1469_CDS or Eggerthella_lenta_CC75D52.CDS.1469) or (Eggerthella_lenta_CC75D52.CDS.1469 or Eggerthella_lenta_CC75D52.CDS.1469_CDS).
- 5-amino-1-(5-phospho-D-ribosyl)imidazole + ATP + Bicarbonate => 5-amino-1-(5-phospho-D-ribosyl)imidazole-4-carboxylate + ADP + H+ + phosphate in the cytosol. Phosphoribosylaminoimidazole carboxylase (EC 4.1.1.21), encoded by (Eggerthella_lenta_CC75D52.CDS.2433 or Eggerthella_lenta_CC75D52.CDS.2433_CDS) and unknown gene.
- 5-amino-1-(5-phospho-D-ribosyl)imidazole-4-carboxylate + L-aspartate + ATP => (S)-2-[5-Amino-1-(5-phospho-D-ribosyl)imidazole-4-carboxamido]succinate + ADP + H+ + phosphate in the cytosol. phosphoribosylaminoimidazolesuccinocarboxamide synthase (EC 6.3.2.6), encoded by (Eggerthella_lenta_CC75D52.CDS.2840_CDS or Eggerthella_lenta_CC75D52.CDS.2840) or (Eggerthella_lenta_CC75D52.CDS.1469_CDS or Eggerthella_lenta_CC75D52.CDS.1469).

Subsystem: Purine synthesis